Organism: Solilutibacter silvestris. Proteins placed by automatic annotation (unreviewed entries).

Sub-pathway: D-ribose 5-phosphate from beta-D-ribopyranose
Step 2 of 2: ribokinase (EC 2.7.1.15). Genes: rbsK (Lysil_0137, A0A2K1Q0D9)
  D-ribose + ATP = D-ribose 5-phosphate + ADP + H(+) [RHEA:13697]

Pathway: D-ribose degradation (carbohydrate metabolism) in Solilutibacter silvestris.
